Pathway: Toll and Imd signaling pathway - Syngnathoides biaculeatus (alligator pipefish)
KEGG pathway sbia04624
Organism: Syngnathoides biaculeatus (alligator pipefish) (Eukaryotes > Animals > Fishes > other Teleostei)
The steps and any description are KEGG's general ones. This genome's genes are matched to them by orthology.
Class: Organismal Systems > Immune system

Insects, such as Drosophila, have evolved complex mechanisms to combat microbial infection. TOLL and IMD pathways are responsible for the immune response that functions through the production of antimicrobial peptides (AMPs). The TOLL pathway mainly detects fungi, Gram-positive bacteria and virulence factors (proteases et al.). Activation of the TOLL pathway results in degradation of Cactus and localization of Dorsal and Dif to the nucleus. On the other hand, the IMD pathway responses to Gram-negative bacteria and leads to the activation of Relish. Dorsal, Dif and Relish induce the transcriptional up-regulation of AMPs in the nucleus.

Interactions and regulation (reference wiring, genes placed by orthology):
* irak4 binds myd88 and irak1.
* irak1 activates nfkbiab/133496465 [NFKBIA] by phosphorylation.
* nfkbiab/133496465 [NFKBIA] binds rel.
* fbxw11a activates nfkbiab/133496465 [NFKBIA] by ubiquitination.
* duox activates Hydrogen peroxide.
* mapk11 group (mapk11, mapk12a, mapk14b, mapk14a, 133493753 [P38], zgc:171775) activates atf2 by phosphorylation.
* ube2d4 group (ube2d4, ube2d2, 133495973 [UBE2D], 133509403 [UBE2D], 133513538 [UBE2D]) binds ube2v1/ube2v2/133514906 [UBE2V] and birc2.
* ube2v1/ube2v2/133514906 [UBE2V] binds ube2nb/ube2na.
* birc2 binds ube2nb/ube2na.
* birc2 binds casp8/casp10 (ubiquitination).
* casp8/casp10 binds fadd.
* map3k7 activates map2k7 by phosphorylation.
* map3k7 binds tab2.
* map2k7 activates mapk10 group (mapk10, mapk8b, mapk9, mapk8a) by phosphorylation.
* 133500035 [IKBKB] activates nfkb1 by phosphorylation.
* faf1 inhibits nfkb1.

Genes:
* pglyrp2 (133506347): peptidoglycan recognition protein [K01446]
* fadd (133498558): FAS-associated death domain protein [K02373]
* nfkb1 (133508295): nuclear factor NF-kappa-B p105 subunit [K02580]
* fbxw11a (133508383): F-box and WD-40 domain protein 1/11 [K03362]
* casp8 (133510370): caspase 8 [K04398; EC 3.4.22.61]
* casp10 (133511883): caspase 8 [K04398; EC 3.4.22.61]
* tab2 (133496742): TAK1-binding protein 2 [K04404]
* map3k7 (133496900): mitogen-activated protein kinase kinase kinase 7 [K04427; EC 2.7.11.25]
* map3k4 (133509601): mitogen-activated protein kinase kinase kinase 4 [K04428; EC 2.7.11.25]
* map2k7 (133505540): mitogen-activated protein kinase kinase 7 [K04431; EC 2.7.12.2]
* mapk10 (133490954): mitogen-activated protein kinase 8/9/10 (c-Jun N-terminal kinase) [K04440; EC 2.7.11.24]
* mapk8b (133495411): mitogen-activated protein kinase 8/9/10 (c-Jun N-terminal kinase) [K04440; EC 2.7.11.24]
* mapk9 (133508695): mitogen-activated protein kinase 8/9/10 (c-Jun N-terminal kinase) [K04440; EC 2.7.11.24]
* mapk8a (133509729): mitogen-activated protein kinase 8/9/10 (c-Jun N-terminal kinase) [K04440; EC 2.7.11.24]
* 133493753: p38 MAP kinase [K04441; EC 2.7.11.24]
* mapk11 (133493754): p38 MAP kinase [K04441; EC 2.7.11.24]
* mapk12a (133502343): p38 MAP kinase [K04441; EC 2.7.11.24]
* mapk14b (133507581): p38 MAP kinase [K04441; EC 2.7.11.24]
* zgc:171775 (133507971): p38 MAP kinase [K04441; EC 2.7.11.24]
* mapk14a (133511438): p38 MAP kinase [K04441; EC 2.7.11.24]
* june (133491200): transcription factor AP-1 [K04448]
* jun (133503311): transcription factor AP-1 [K04448]
* 133510484: transcription factor AP-1 [K04448]
* atf2 (133512284): cyclic AMP-dependent transcription factor ATF-2 [K04450]
* myd88 (133492794): myeloid differentiation primary response protein MyD88 [K04729]
* irak1 (133493043): interleukin-1 receptor-associated kinase 1 [K04730; EC 2.7.11.1]
* irak4 (133501732): interleukin-1 receptor-associated kinase 4 [K04733; EC 2.7.11.1]
* 133496465: NF-kappa-B inhibitor alpha-like [K04734]
* nfkbiab (133513809): nuclear factor of kappa light polypeptide gene enhancer in B-cells inhibitor, alpha b [K04734]
* 133495973: ubiquitin-conjugating enzyme E2 D2-like isoform X1 [K06689; EC 2.3.2.23]
* ube2d4 (133499776): ubiquitin-conjugating enzyme E2 D4 isoform X1 [K06689; EC 2.3.2.23]
* ube2d2 (133508990): ubiquitin-conjugating enzyme E2 D2 [K06689; EC 2.3.2.23]
* 133509403: ubiquitin-conjugating enzyme E2 D4-like [K06689; EC 2.3.2.23]
* 133513538: ubiquitin-conjugating enzyme E2 D3-like [K06689; EC 2.3.2.23]
* 133500035: inhibitor of nuclear factor kappa-B kinase subunit beta [K07209; EC 2.7.11.10]
* rel (133509988): c-Rel proto-oncogene protein [K09254]
* 133505555: ankyrin-2-like isoform X1 [K09255]
* ube2nb (133493785): ubiquitin-conjugating enzyme E2 N [K10580; EC 2.3.2.23]
* ube2na (133502052): ubiquitin-conjugating enzyme E2 N [K10580; EC 2.3.2.23]
* ube2v1 (133508154): ubiquitin-conjugating enzyme E2 variant [K10704]
* ube2v2 (133511397): ubiquitin-conjugating enzyme E2 variant [K10704]
* 133514906: ubiquitin-conjugating enzyme E2 variant [K10704]
* duox (133502387): dual oxidase 2 [K13411; EC 1.6.3.1, 1.11.1.-]
* birc2 (133491595): baculoviral IAP repeat-containing protein 2/3 [K16060]
* faf1 (133503064): FAS-associated factor 1 [K20703]
